# Lipid metabolism > glycerolipid biosynthesis > phosphatidylcholine > phosphatidylcholine:diacylglycerol cholinephosphotransferase (PDCT)

Organism: Ceratophyllum demersum
Source: MapMan bin assignment (PLAZA 5.0)

Genes assigned to this bin (1):
- CDE07G1814

Identifier: 5.2.5.7
Parent bin: Lipid metabolism > glycerolipid biosynthesis > phosphatidylcholine
